A KEGG organism pathway
Organism: Candidatus Planktophila dulcis (Prokaryotes > Bacteria > Actinomycetota > Planktophila)
Genes are placed on KEGG's reference pathway by orthology. The organism may not use every step.

[Genes]
* A1s21155_06930: single-strand DNA-binding protein [K03111]
* A1s21155_00015: DNA replication and repair protein RecF [K03629]
* A1s21155_01780: DNA repair protein RecO (recombination protein O) [K03584]
* A1s21155_06480: recombination protein RecR [K06187]
* A1s21155_04390: recombination protein RecA [K03553]
* A1s21155_03700: holliday junction DNA helicase RuvA [K03550]
* A1s21155_03695: holliday junction DNA helicase RuvB [K03551; EC 5.6.2.4]
* A1s21155_03705: crossover junction endodeoxyribonuclease RuvC [K01159; EC 3.1.21.10]
* A1s21155_04330: ATP-dependent DNA helicase RecG [K03655; EC 5.6.2.4]
* A1s21155_02870: DNA polymerase III subunit alpha [K02337; EC 2.7.7.7]
* A1s21155_00010: DNA polymerase III subunit beta [K02338; EC 2.7.7.7]
* A1s21155_06485: DNA polymerase III subunit gamma/tau [K02343; EC 2.7.7.7]
* A1s21155_02075: DNA polymerase III subunit delta [K02340; EC 2.7.7.7]
* A1s21155_00120: DNA polymerase III subunit delta' [K02341; EC 2.7.7.7]
* A1s21155_03870: DNA polymerase III subunit epsilon [K02342; EC 2.7.7.7]
* A1s21155_03530: primosomal protein N' (replication factor Y) (superfamily II helicase) [K04066; EC 5.6.2.4]

The pathway described above: Homologous recombination - Candidatus Planktophila dulcis
KEGG pathway plak03440
Class: Genetic Information Processing > Replication and repair

Homologous recombination (HR) is essential for the accurate repair of DNA double-strand breaks (DSBs), potentially lethal lesions. HR takes place in the late S-G2 phase of the cell cycle and involves the generation of a single-stranded region of DNA, followed by strand invasion, formation of a Holliday junction, DNA synthesis using the intact strand as a template, branch migration and resolution. It is investigated that RecA/Rad51 family proteins play a central role. The breast cancer susceptibility protein Brca2 and the RecQ helicase BLM (Bloom syndrome mutated) are tumor suppressors that maintain genome integrity, at least in part, through HR.
